Acetoin degradation in Arthrobacter wenxiniae

Class: Ketone degradation. Proteins placed by automatic annotation (unreviewed entries).

Other members. Genes: G6034_00960 (A0A7Y7IDW4)
